AGORA2 Phocaeicola abscessus CCUG 55929: Pentose and glucuronate interconversions
Organism: Phocaeicola abscessus CCUG 55929
8 reactions and 7 genes.
Reactions are grouped by the subsystem they have in other AGORA2 strains.

- D-ribulose 5-phosphate(2-) <=> D-Arabinose 5-phosphate in the cytoplasm. arabinose-5-phosphate isomerase (EC 5.3.1.13), encoded by BN102_RS02185. MetaNetX MNXR300.
- D-glucuronate <=> D-Fructuronate in the cytoplasm. glucuronate isomerase (D-glucuronate) (EC 5.3.1.12), encoded by uxaC. MetaNetX MNXR2849.
- D-Mannonate + NAD+ <=> D-Fructuronate + H+ + NADH in the cytoplasm. Mannonate oxidoreductase (EC 1.1.1.57), encoded by BN102_RS00950. MetaNetX MNXR3421.
- D-Galacturonate <=> D-Tagaturonate in the cytoplasm. glucuronate isomerase (D-galacturonate) (EC 5.3.1.12), encoded by uxaC. MetaNetX MNXR84894.
- D-Mannonate => 2-Dehydro-3-deoxy-D-gluconate + H2O in the cytoplasm. D-mannonate hydrolyase (EC 4.2.1.8), encoded by uxuA. MetaNetX MNXR3617.
- 2-Dehydro-3-deoxy-D-gluconate + ATP => 2-Dehydro-3-deoxy-D-gluconate 6-phosphate + ADP + H+ in the cytoplasm. 2-dehydro-3-deoxygluconokinase (EC 2.7.1.178, 2.7.1.45), encoded by BN102_RS00945.
- ATP + L-xylulose <=> ADP + H+ + L-Xylulose 1-phosphate in the cytoplasm. Rhamnulokinase (EC 2.7.1.5), encoded by BN102_RS10115. MetaNetX MNXR73818.
- aldehydo-D-xylose <=> D-xylulose in the cytoplasm. xylose isomerase (EC 5.3.1.5), encoded by BN102_RS00970. MetaNetX MNXR93714.